Organism: Alishewanella agri BL06. Proteins placed by automatic annotation (unreviewed entries).

Sub-pathway: 5-oxo-4,5-dihydro-2-furylacetate from catechol
Step 1 of 3: catechol 1,2-dioxygenase (EC 1.13.11.1). Genes: AGRI_01120 (I8UEJ9)
  catechol + O2 = cis,cis-muconate + 2 H(+) [RHEA:23852]
Step 3 of 3: muconolactone Delta-isomerase (EC 5.3.3.4). Genes: AGRI_01115 (I9P5X3)
  (S)-muconolactone = (4,5-dihydro-5-oxofuran-2-yl)-acetate [RHEA:12348]

Pathway: beta-ketoadipate pathway (aromatic compound metabolism) in Alishewanella agri BL06.
